Valine, leucine and isoleucine biosynthesis in Frankia sp.
Subsystem of Frankia sp. Ccl3 (ModelSEED/ProjectNotebooks), a genome-scale metabolic model of Frankia sp.. It holds 11 reactions and 9 genes.
The model file names no subsystems; reactions are grouped by the subsystem or pathway that their identifiers have in BiGG, VMH, KEGG or MetaCyc, so a group may be only a fragment of its pathway.

- Pyruvate + L-Valine <=> 3-Methyl-2-oxobutanoate + L-Alanine in the cytosol. L-Valine:pyruvate aminotransferase (EC 2.6.1.66), encoded by peg_2770.
- H2O + 3-Methyl-2-oxobutanoate + Acetyl-CoA => 2-Isopropylmalate + CoA + H+ in the cytosol. 3-Carboxy-3-hydroxy-4-methylpentanoate 3-methyl-2-oxobutanoate-lyase (EC 2.3.3.13, 4.1.3.12), encoded by peg_3585 or peg_3592.
- 2-Isopropylmalate <=> H2O + 2-Isopropylmaleate in the cytosol. 2-Isopropylmalate hydro-lyase (EC 4.2.1.33), encoded by peg_3577 and peg_3578.
- 3-Isopropylmalate <=> H2O + 2-Isopropylmaleate in the cytosol. 3-Isopropylmalate hydro-lyase (EC 4.2.1.33), encoded by peg_3577 and peg_3578.
- NADP + 2,3-Dihydroxy-3-methylvalerate <=> (R)-3-Hydroxy-3-methyl-2-oxopentanoate + NADPH + H+ in the cytosol. (R)-2,3-Dihydroxy-3-methylpentanoate:NADP+ oxidoreductase (EC 1.1.1.86), encoded by peg_3595.
- 2-Aceto-2-hydroxybutanoate <=> (R)-3-Hydroxy-3-methyl-2-oxopentanoate in the cytosol. (S)-2-Aceto-2-hydroxybutanoate:NADP+ oxidoreductase (isomerizing) (EC 1.1.1.86, 5.4.99.3), encoded by peg_3595.
- 2,3-Dihydroxy-3-methylvalerate => H2O + 3MOP in the cytosol. (R)-2,3-Dihydroxy-3-methylpentanoate hydro-lyase (EC 4.2.1.9), encoded by peg_4466.
- H2O + L-Isoleucine + NAD <=> NH3 + NADH + 3MOP + H+ in the cytosol. L-Isoleucine:NAD+ oxidoreductase(deaminating) (EC 1.4.1.9), encoded by peg_96.
- NAD + 3-Isopropylmalate <=> NADH + 2-isopropyl-3-oxosuccinate + H+ in the cytosol. 3-Isopropylmalate:NAD+ oxidoreductase (EC 1.1.1.85), encoded by peg_3589.
- 2-isopropyl-3-oxosuccinate + H+ => 4MOP + CO2 in the cytosol. 2-Oxo-4-methyl-3-carboxypentanoate decarboxylation, spontaneous (no gene).
- NADP + 2,3-Dihydroxy-isovalerate <=> 2-Oxo-3-hydroxyisovalerate + NADPH + H+ in the cytosol. (R)-2,3-Dihydroxy-3-methylbutanoate:NADP+ oxidoreductase (EC 1.1.1.86), encoded by peg_3595.